Polynucleobacter sp. MG-Unter2-18

Carbohydrate-active enzymes of this genome, by CAZy family (locus or protein name [GenBank protein]).
Taxonomy ID: 2081052
Lineage: cellular organisms; Bacteria; Pseudomonadati; Pseudomonadota; Betaproteobacteria; Burkholderiales; Burkholderiaceae; Polynucleobacter; unclassified Polynucleobacter
Glycoside Hydrolases (GH) in 8 proteins; GlycosylTransferases (GT) in 31 proteins; Carbohydrate Esterases (CE) in 1 proteins; Carbohydrate-Binding Modules (CBM) in 1 proteins

GH2 (1): C2759_04360 [QWD95361.1]
GH3 (1): C2759_07535 (NagZ) [QWD94037.1]
GH23 (3): C2759_04135 [QWD95580.1]; C2759_01890 [QWD95556.1]; C2759_10005 [QWD94488.1]
GH33 (1): C2759_03345 [QWD95571.1]
GH102 (1): C2759_00805 [QWD94724.1]
GH103 (1): C2759_07800 [QWD94087.1]
GT2 (8): C2759_07425 [QWD94018.1]; C2759_00635 (fragment) [QWD94693.1]; C2759_01705 [QWD95555.1]; C2759_02720 [QWD95068.1]; C2759_01320 [QWD94808.1]; C2759_04355 [QWD95360.1]; C2759_02715 [QWD95067.1]; C2759_03155 [QWD95145.1]
GT4 (5): C2759_02565 [QWD95039.1]; C2759_04285 [QWD95348.1]; C2759_01315 [QWD94807.1]; C2759_06950 (fragment) [QWD93933.1]; C2759_08350 [QWD94185.1]
GT9 (4): C2759_01345 (WaaC) [QWD94812.1]; C2759_06585 [QWD93870.1]; C2759_02710 [QWD95066.1]; C2759_09125 (WaaF) [QWD94324.1]
GT19 (1): C2759_06965 (LpxB) [QWD93936.1]
GT28 (1): C2759_00890 (MurG) [QWD94737.1]
GT30 (1): C2759_09010 [QWD94303.1]
GT41 (2): C2759_00645 [QWD94694.1]; C2759_00650 [QWD94695.1]
GT51 (2): C2759_00490 [QWD94666.1]; C2759_01140 (MtgA) [QWD94781.1]
GT83 (1): C2759_07415 [QWD94016.1]
GT104 (1): C2759_07525 (EarP) [QWD94035.1]
GT119 (2): C2759_00885 (FtsW) [QWD94736.1]; C2759_10135 (RodA) [QWD94511.1]
GT121 (1): C2759_01310 [QWD94806.1]
GTnc (2): C2759_01655 (PseG) [QWD94868.1]; C2759_01700 [QWD95554.1]
CE11 (1): C2759_00925 [QWD94743.1]
CBM50 (1): C2759_06000 [QWD93765.1]